Organism: Odoribacter splanchnicus DSM 20712, genome GCF_000190535.1 (Bacteroidota); 18 of 26 orthologous groups of one pathway present.

- AlaS, Alanyl-tRNA synthetase (COG0013; EC 6.1.1.7): ODOSP_RS03315 (WP_041556339.1, 154 aa), ODOSP_RS09350 (WP_013612084.1, 877 aa)
- AsnS, Aspartyl/asparaginyl-tRNA synthetase (COG0017; EC 6.1.1.22): ODOSP_RS13520 (WP_041556852.1, 481 aa)
- ArgS, Arginyl-tRNA synthetase (COG0018; EC 6.1.1.19): ODOSP_RS02925 (WP_013610919.1, 596 aa)
- AspS, Aspartyl-tRNA synthetase (COG0173; EC 6.1.1.12): ODOSP_RS14375 (WP_013613027.1, 581 aa)
- CysS, Cysteinyl-tRNA synthetase (COG0215; EC 6.1.1.16): ODOSP_RS14560 (WP_013613060.1, 492 aa)
- GRS1, Glycyl-tRNA synthetase (COG0423; EC 6.1.1.14): ODOSP_RS11975 (WP_013612565.1, 517 aa)
- IleS, Isoleucyl-tRNA synthetase (COG0060; EC 6.1.1.5): ODOSP_RS12495 (WP_013612662.1, 1143 aa)
- LeuS, Leucyl-tRNA synthetase (COG0495; EC 6.1.1.4): ODOSP_RS13315 (WP_013612821.1, 923 aa)
- LysU, Lysyl-tRNA synthetase (class II) (COG1190; EC 6.1.1.6): ODOSP_RS08365 (WP_013611909.1, 573 aa)
- MetG, Methionyl-tRNA synthetase (COG0143; EC 6.1.1.10): ODOSP_RS16560 (WP_013613440.1, 676 aa)
- PheS, Phenylalanyl-tRNA synthetase alpha subunit (COG0016; EC 6.1.1.20): ODOSP_RS13260 (WP_013612811.1, 339 aa)
- PheT, Phenylalanyl-tRNA synthetase beta subunit (COG0072; EC 6.1.1.20): ODOSP_RS04175 (WP_013611142.1, 815 aa)
- ProS, Prolyl-tRNA synthetase (COG0442; EC 6.1.1.15): ODOSP_RS05525 (WP_013611398.1, 491 aa)
- SerS, Seryl-tRNA synthetase (COG0172; EC 6.1.1.11): ODOSP_RS02095 (WP_013610762.1, 424 aa)
- TrpS, Tryptophanyl-tRNA synthetase (COG0180; EC 6.1.1.2): ODOSP_RS00675 (WP_013610498.1, 327 aa)
- TyrS, Tyrosyl-tRNA synthetase (COG0162; EC 6.1.1.1): ODOSP_RS14385 (WP_013613029.1, 430 aa)
- ThrS, Threonyl-tRNA synthetase (COG0441; EC 6.1.1.3): ODOSP_RS01975 (WP_013610739.1, 650 aa), ODOSP_RS06910 (WP_013611637.1, 554 aa)
- ValS, Valyl-tRNA synthetase (COG0525; EC 6.1.1.9): ODOSP_RS09375 (WP_013612089.1, 874 aa)
Not found in this genome: GatA (COG0154), GatB (COG0064), GatC (COG0721), GlyS (COG0751), GlyQ (COG0752), HisS (COG0124), LysS (COG1384), SepRS (COG2024)

Pathway or system: Aminoacyl-tRNA synthetases.
